Organism: Sander lucioperca. Proteins placed by automatic annotation (unreviewed entries).

Sub-pathway: AMP from IMP
Step 1 of 2: adenylosuccinate synthase (EC 6.3.4.4). Genes: ENSSLUG00000005392.1 (A0A8C9XML8), adss2 (A0A8C9YLW9), adssl (A0A8C9ZQ41)
  IMP + L-aspartate + GTP = N(6)-(1,2-dicarboxyethyl)-AMP + GDP + phosphate + 2 H(+) [RHEA:15753]
Step 2 of 2: adenylosuccinate lyase (EC 4.3.2.2). Genes: adsl (A0A8C9XYM7)
  N(6)-(1,2-dicarboxyethyl)-AMP = fumarate + AMP [RHEA:16853]
  (2S)-2-[5-amino-1-(5-phospho-beta-D-ribosyl)imidazole-4-carboxamido]succinate = 5-amino-1-(5-phospho-beta-D-ribosyl)imidazole-4-carboxamide + fumarate [RHEA:23920]
Step 2 of 2: adenylosuccinate lyase (EC 4.3.2.2). Genes: adsl (A0A8C9XX76)
  (2S)-2-[5-amino-1-(5-phospho-beta-D-ribosyl)imidazole-4-carboxamido]succinate = 5-amino-1-(5-phospho-beta-D-ribosyl)imidazole-4-carboxamide + fumarate [RHEA:23920]
  N(6)-(1,2-dicarboxyethyl)-AMP = fumarate + AMP [RHEA:16853]

Pathway: AMP biosynthesis via de novo pathway (purine metabolism) in Sander lucioperca.
